MapMan bin: Carbohydrate metabolism > starch metabolism > biosynthesis > starch branching enzyme
Species: Zea mays
Database: MapMan bin assignment (PLAZA 5.0)
Identifier: 3.2.2.5
Parent bin: Carbohydrate metabolism > starch metabolism > biosynthesis

Genes assigned to this bin (4):
LOC542315 LOC542342 LOC100136878 LOC542238
